Alternate Carbon Metabolism in Aquisalimonas asiatica CGMCC 1 6291
Subsystem of EMBL GEMs Aquisalimonas asiatica CGMCC 1 6291, a genome-scale metabolic model of Aquisalimonas asiatica CGMCC 1 6291. It holds 52 reactions and 51 genes.
The model file names no subsystems; reactions are grouped by the subsystem or pathway that their identifiers have in BiGG, VMH, KEGG or MetaCyc, so a group may be only a fragment of its pathway.

1. 5-dehydro-D-gluconate reductase (5DGLCNR), EC 1.1.1.69
   5-Dehydro-D-gluconate + H+ + NADPH ⇌ D-Gluconate + NADP+  (cytosol)
   Genes: WP_091641158.1 or WP_091645164.1

2. Arabinose-5-phosphate isomerase (A5PISO), EC 5.3.1.13
   D-Ribulose 5-phosphate ⇌ D-Arabinose 5-phosphate  (cytosol)
   Genes: WP_091641668.1

3. Alpha-amylase (AAMYL)
   1,4-alpha-D-glucan → Maltohexaose  (cytosol)

4. Maltodextrin glucosidase (maltohexaose) (MLTG4), EC 3.2.1.20
   H2O + Maltohexaose → D-Glucose + Maltopentaose  (cytosol)
   Genes: WP_091640532.1

5. Maltodextrin glucosidase (maltopentaose) (MLTG3), EC 3.2.1.74
   H2O + Maltopentaose → D-Glucose + Maltotetraose  (cytosol)
   Genes: WP_091640532.1

6. Maltodextrin glucosidase (maltotetraose) (MLTG2)
   H2O + Maltotetraose → D-Glucose + Maltotriose  (cytosol)
   Genes: WP_091640532.1

7. Maltodextrin glucosidase (maltotriose) (MLTG1), EC 3.2.1.20
   H2O + Maltotriose → D-Glucose + Maltose  (cytosol)
   Genes: WP_091640532.1

8. Maltodextrin phosphorylase (maltopentaose) (MLTP1), EC 2.4.1.1
   Maltopentaose + Phosphate ⇌ D-Glucose 1-phosphate + Maltotetraose  (cytosol)

9. N-acetylmuramate 6-phosphate hydrolase (ACM6PH), EC 4.2.1.126
   N-acetylmuramate 6-phosphate + H2O → N-Acetyl-D-glucosamine 6-phosphate + D-Lactate  (cytosol)

10. Alcohol dehydrogenase (glycerol) (ALCD19), EC 1.1.1.72
   D-Glyceraldehyde + H+ + NADH ⇌ Glycerol + NAD+  (cytosol)
   Genes: WP_091639049.1 or WP_091646334.1

11. Glycerol kinase (GLYK), EC 2.7.1.30
   ATP + Glycerol → ADP + Glycerol 3-phosphate + H+  (cytosol)
   Genes: WP_091646284.1

12. Glycerol-3-phosphate dehydrogenase (NADP) (G3PD2), EC 1.1.1.94
   Glycerol 3-phosphate + NADP+ ⇌ Dihydroxyacetone phosphate + H+ + NADPH  (cytosol)
   Genes: WP_091644802.1

13. Alcohol dehydrogenase (butanol) (ALCD4), EC 1.1.1, 1.1.1.-
   NAD+ + Butanol ⇌ Butanal + H+ + NADH  (cytosol)
   Genes: WP_091646334.1

14. Aldehyde dehydrogenase (phenylacetaldehyde, NAD) (ALDD19xr), EC 1.2.1.5
   H2O + NAD+ + Phenylacetaldehyde ⇌ 2 H+ + NADH + Phenylacetic acid  (cytosol)
   Genes: WP_091645161.1

15. Phenylacetate-CoA ligase (PACCOAL), EC 6.2.1.30
   ATP + CoA + Phenylacetic acid → AMP + Phenylacetyl-CoA + Diphosphate  (cytosol)
   Genes: WP_091644484.1

16. Ring 1,2-phenylacetyl-CoA epoxidase (NADPH) (PACCOAE)
   H+ + NADPH + O2 + Phenylacetyl-CoA → H2O + NADP+ + Ring 1,2-epoxyphenylacetyl-CoA  (cytosol)

17. Ring 1,2-epoxyphenylacetyl-CoA isomerase (oxepin-CoA forming) (REPHACCOAI)
   Ring 1,2-epoxyphenylacetyl-CoA ⇌ 2-oxepin-2(3H)-ylideneacetyl-CoA  (cytosol)
   Genes: WP_091640731.1 or WP_091646298.1

18. Oxepin-CoA hydrolase/ 3-oxo-5,6-dehydrosuberyl-CoA semialdehyde dehydrogenase (NADP+) (OXCOAHDH)
   2-oxepin-2(3H)-ylideneacetyl-CoA + 2 H2O + NADP+ → 3-oxo-5,6-dehydrosuberyl-CoA + 2 H+ + NADPH  (cytosol)
   Genes: WP_091640362.1

19. 3-oxo-5,6-dehydrosuberyl-CoA thiolase (OXDHCOAT), EC 2.3.1.223
   3-oxo-5,6-dehydrosuberyl-CoA + CoA → 2,3-dehydroadipyl-CoA + Acetyl-CoA  (cytosol)
   Genes: (WP_091640731.1 and WP_091642337.1) or (WP_091642337.1 and WP_091646298.1)

20. 2,3-dehydroadipyl-CoA hydratase (DHACOAH), EC 4.2.1.17
   2,3-dehydroadipyl-CoA + H2O ⇌ (3S)-3-Hydroxyadipyl-CoA  (cytosol)
   Genes: WP_091638963.1

21. 3-hydroxyadipyl-CoA dehydrogenase (NAD+) (HADPCOADH3), EC 1.1.1.35
   (3S)-3-Hydroxyadipyl-CoA + NAD+ ⇌ H+ + NADH + 3-Oxoadipyl-CoA  (cytosol)

22. Aldehyde dehydrogenase (acetaldehyde, NAD) (ALDD2x), EC 1.2.1.5
   Acetaldehyde + H2O + NAD+ → Acetate + 2 H+ + NADH  (cytosol)
   Genes: WP_091641498.1 or WP_091641990.1

23. Aldehyde dehydrogenase (acetaldehyde, NADP) (ALDD2y), EC 1.2.1.5
   Acetaldehyde + H2O + NADP+ → Acetate + 2 H+ + NADPH  (cytosol)
   Genes: WP_091641498.1

24. Aldehyde dehydrogenase (propanal, NADP) (ALDD3y)
   H2O + NADP+ + Propanal → 2 H+ + NADPH + Propionate (n-C3:0)  (cytosol)
   Genes: WP_091641498.1

25. Acetate-CoA ligase (ADP-forming) (ACCOAL), EC 6.2.1.13
   ATP + CoA + Propionate (n-C3:0) → ADP + Phosphate + Propanoyl-CoA  (cytosol)
   Genes: WP_091645047.1

26. 2-methylcitrate synthase (MCITS), EC 2.3.3.5
   H2O + Oxaloacetate + Propanoyl-CoA → 2-Methylcitrate + CoA + H+  (cytosol)
   Genes: WP_091643043.1

27. 2-methylcitrate dehydratase (MCITD), EC 4.2.1.79
   2-Methylcitrate → Cis-2-Methylaconitate + H2O  (cytosol)
   Genes: WP_091643035.1

28. 2-methylisocitrate dehydratase (MICITDr), EC 4.2.1.99
   Cis-2-Methylaconitate + H2O ⇌ Methylisocitrate  (cytosol)
   Genes: WP_091639553.1 or WP_091643041.1

29. Methylisocitrate lyase (MCITL2), EC 4.1.3.30
   Methylisocitrate ⇌ Pyruvate + Succinate  (cytosol)
   Genes: WP_091643046.1

30. 3-oxoacid CoA-transferase (Succinyl-CoA: 3-methylbutanoate) (OCOAT2r)
   Succinyl-CoA + 3-Methylbutanoic acid ⇌ Succinate + Isovaleryl-CoA  (cytosol)

31. 4-methyl-2-oxopentaoate dehydrogenase (ferredoxin) (VOR1b)
   4-Methyl-2-oxopentanoate + CoA + Ferredoxin (oxidized form 4:2) ⇌ CO2 + H+ + Isovaleryl-CoA + Ferredoxin (reduced form 4:2)  (cytosol)

32. L-fucose isomerase (ARABDI), EC 5.3.1.3
   D Arabinose ⇌ D-Ribulose  (cytosol)
   Genes: WP_091639034.1

33. 3,5-cyclic-nucleotide phosphodiesterase (CDGUNPD)
   H2O + Cyclic diguanosine monophosphate → H+ + 5-Phosphoguanylyl(3->5)guanosine  (cytosol)
   Genes: WP_091639958.1 or WP_091639994.1 or WP_091640445.1 or WP_091642142.1 or WP_091642175.1 or WP_091643099.1 or WP_091643705.1

34. Formyl-CoA Transferase (FORCT), EC 2.8.3.16
   Formyl-CoA + Oxalate ⇌ Formate + Oxalyl-CoA  (cytosol)
   Genes: WP_091641129.1 or WP_091641830.1

35. Hydroxypyruvate reductase (NADH) (HPYRRx), EC 1.1.1.81
   H+ + Hydroxypyruvate + NADH → (R)-Glycerate + NAD+  (cytosol)
   Genes: WP_091644087.1 or WP_091645781.1

36. Tartronate semialdehyde reductase (TRSARr), EC 1.1.1.60
   2-Hydroxy-3-oxopropanoate + H+ + NADH ⇌ (R)-Glycerate + NAD+  (cytosol)
   Genes: WP_091643156.1

37. Lactaldehyde dehydrogenase (LCADi), EC 1.2.1.22
   H2O + L-Lactaldehyde + NAD+ → 2 H+ + L-Lactate + NADH  (cytosol)
   Genes: WP_091639049.1 or WP_091641498.1

38. Lacaldehyde reductase (S-propane-1,2-diol forming) (LCARS), EC 1.1.1.77
   H+ + L-Lactaldehyde + NADH ⇌ (S)-Propane-1,2-diol + NAD+  (cytosol)
   Genes: WP_091646334.1

39. Malate decarboxylating oxidoreductase (decarboxylating) (MALDDH), EC 1.1.1.83
   D-Malate + NAD+ → CO2 + NADH + Pyruvate  (cytosol)
   Genes: WP_091645604.1

40. Maltodextrin glucosidase (maltoheptaose) (MLTG5), EC 3.2.1.20
   H2O + Maltoheptaose → D-Glucose + Maltohexaose  (cytosol)
   Genes: WP_091640532.1

41. Methylmalonyl-CoA mutase (MMM2), EC 5.4.99.2
   Succinyl-CoA → (R)-Methylmalonyl-CoA  (cytosol)

42. Methylmalonyl-CoA epimerase (MME), EC 5.1.99.1
   (R)-Methylmalonyl-CoA ⇌ (S)-Methylmalonyl-CoA  (cytosol)
   Genes: WP_091645300.1

43. Phosphoglycolate phosphatase (PGLYCP), EC 3.1.3.18
   2-Phosphoglycolate + H2O → Glycolate + Phosphate  (cytosol)
   Genes: WP_091639843.1 or WP_091641862.1 or WP_091644092.1

44. Glycolate oxidase (GLYCTO2)
   Glycolate + Ubiquinone-8 → Glyoxylate + Ubiquinol-8  (cytosol)
   Genes: WP_091640337.1 or (WP_091639941.1 and WP_091639943.1) or (WP_091639941.1 and WP_091639943.1 and WP_091639945.1)

45. Glycolate oxidase (GLYCTO3)
   Glycolate + Menaquinone 8 → Glyoxylate + Menaquinol 8  (cytosol)
   Genes: WP_091640337.1 or (WP_091639941.1 and WP_091639943.1) or (WP_091639941.1 and WP_091639943.1 and WP_091639945.1)

46. Glycolate oxidase (GLYCTO4)
   2-Demethylmenaquinone 8 + Glycolate → 2-Demethylmenaquinol 8 + Glyoxylate  (cytosol)
   Genes: WP_091640337.1 or (WP_091639941.1 and WP_091639943.1) or (WP_091639941.1 and WP_091639943.1 and WP_091639945.1)

47. Phosphomannomutase (PMANM), EC 5.4.2.8
   D-Mannose 1-phosphate ⇌ D-Mannose 6-phosphate  (cytosol)
   Genes: WP_091646130.1

48. Mannose-6-phosphate isomerase (MAN6PI), EC 5.3.1.8
   D-Mannose 6-phosphate ⇌ D-Fructose 6-phosphate  (cytosol)
   Genes: WP_091640107.1

49. Ribokinase (RBK), EC 2.7.1.15
   ATP + D-Ribose → ADP + H+ + Alpha-D-Ribose 5-phosphate  (cytosol)

50. Sucrose hydrolyzing enzyme (SUCR), EC 3.2.1.48
   H2O + Sucrose → D-Fructose + D-Glucose  (cytosol)
   Genes: WP_091640532.1

51. Hexokinase (D-fructose:ATP) (HEX7), EC 2.7.1.4
   ATP + D-Fructose → ADP + D-Fructose 6-phosphate + H+  (cytosol)
   Genes: WP_091640553.1

52. UDPglucose 4-epimerase (UDPG4E), EC 5.1.3.2
   UDPglucose ⇌ UDPgalactose  (cytosol)
   Genes: WP_091642944.1 or WP_091644584.1 or WP_091645657.1

Genes: WP_091641158.1, WP_091645164.1, WP_091641668.1, WP_091645047.1, WP_091639049.1, WP_091646334.1, WP_091645161.1, WP_091641498.1, WP_091641990.1, WP_091639034.1, WP_091639958.1, WP_091639994.1, WP_091640445.1, WP_091642142.1, WP_091642175.1, WP_091643099.1, WP_091643705.1, WP_091638963.1, WP_091641129.1, WP_091641830.1, WP_091644802.1, WP_091640337.1, WP_091639941.1, WP_091639943.1, WP_091639945.1, WP_091646284.1, WP_091640553.1, WP_091644087.1, WP_091645781.1, WP_091645604.1, WP_091640107.1, WP_091643035.1, WP_091643046.1, WP_091643043.1, WP_091639553.1, WP_091643041.1, WP_091640532.1, WP_091645300.1, WP_091640362.1, WP_091640731.1, WP_091642337.1, WP_091646298.1, WP_091644484.1, WP_091639843.1, WP_091641862.1, WP_091644092.1, WP_091646130.1, WP_091643156.1, WP_091642944.1, WP_091644584.1, WP_091645657.1